Choline biosynthesis I

Organism: Ficus carica
Source: Plant Reactome R-FCR-1119556; GO: choline biosynthetic process (GO:0042425)

Inferred computationally, by protein orthology, from the curated rice pathway; names of forms and residue numbers follow that pathway's proteins.

Part of: Fatty acid and lipid metabolism

Steps in order:

Reaction 1: L-serine->ethanolamine+CO2
Reaction: L-Ser → ETA + CO2
Compartment: cytosol
Enzyme or catalyst: FCD_00034216, carboxy-lyase activity (EC 4.1.1)
Where:
  L-Ser = L-serine zwitterion
  ETA = ethanolaminium(1+)
Next: step 2

Reaction 2: ethanolamine+ATP->phosphoryl-ethanolamine+ADP
Reaction: ETA + ATP → PETA + ADP
Compartment: cytosol
Enzyme or catalyst: Ethanolamine kinase, ethanolamine kinase activity (EC 2.7.1.82)
Where:
  PETA = O-phosphoethanolamine
  Ethanolamine kinase = any of FCD_00026096, FCD_00026556
Next: step 3

Reaction 3: phosphoryl-ethanolamine+SAM->N-methylethanolamine phosphate+SAH
Reaction: PETA + AdoMet → N-methylethanolamine phosphate + AdoHcy
Compartment: cytosol
Where:
  AdoMet = S-adenosyl-L-methionine zwitterion
  AdoHcy = S-adenosyl-L-homocysteine zwitterion
Next: step 4

Reaction 4: N-methylethanolamine phosphate+SAM->N-dimethylethanolamine phosphate+SAH
Reaction: N-methylethanolamine phosphate + AdoMet → N,N-dimethylethanolamine phosphate + AdoHcy
Compartment: cytosol
Enzyme or catalyst: Homologues of Phosphoethanolamine N-methyltransferase, phosphoethanolamine N-methyltransferase activity (EC 2.1.1.103)
Where:
  Homologues of Phosphoethanolamine N-methyltransferase = any of FCD_00027007, FCD_00027009
Next: step 5

Reaction 5: N-dimethylethanolamine phosphate+SAM->phosphoryl-choline+SAH
Reaction: N,N-dimethylethanolamine phosphate + AdoMet → ChoP + AdoHcy
Compartment: cytosol
Where:
  ChoP = phosphocholine

Genes (5): FCD_00026096, FCD_00026556, FCD_00027007, FCD_00027009, FCD_00034216